# Protein homeostasis > ubiquitin-proteasome system > ubiquitin-fold protein deconjugation

Organism: Chenopodium quinoa
Source: MapMan bin assignment (MapMan store resource 546)

Protein homeostasis > ubiquitin-proteasome system > ubiquitin-fold protein deconjugation > ubiquitin deconjugation (59):
- aur62043084-ra
- aur62005591-ra
- aur62005713-ra
- aur62010137-ra
- aur62037702-ra
- aur62002550-ra
- aur62038409-ra
- aur62037966-ra
- aur62014380-ra
- aur62020827-ra
- aur62002661-ra
- aur62007076-ra
- aur62020447-ra
- aur62027175-ra
- aur62041530-ra
- aur62019038-ra
- aur62027875-ra
- aur62002001-ra
- aur62010849-ra
- aur62001586-ra
- aur62003801-ra
- aur62019940-ra
- aur62041542-ra
- aur62020196-ra
- aur62024790-ra
- aur62024368-ra
- aur62013129-ra
- aur62020697-ra
- aur62040248-ra
- aur62036297-ra
- aur62041068-ra
- aur62028027-ra
- aur62032530-ra
- aur62024137-ra
- aur62018591-ra
- aur62028841-ra
- aur62036344-ra
- aur62034029-ra
- aur62001573-ra
- aur62041057-ra
- aur62018878-ra
- aur62003910-ra
- aur62032431-ra
- aur62025965-ra
- aur62003998-ra
- aur62020212-ra
- aur62001902-ra
- aur62007134-ra
- aur62003289-ra
- aur62020297-ra
- aur62037625-ra
- aur62019848-ra
- aur62003642-ra
- aur62037668-ra
- aur62029964-ra
- aur62030704-ra
- aur62019122-ra
- aur62017462-ra
- aur62015764-ra

Protein homeostasis > ubiquitin-proteasome system > ubiquitin-fold protein deconjugation > SUMO deconjugation (13):
- aur62008905-ra
- aur62016125-ra
- aur62017054-ra
- aur62019044-ra
- aur62026946-ra
- aur62027884-ra
- aur62031805-ra
- aur62040372-ra
- aur62040664-ra
- aur62041397-ra
- aur62041504-ra
- aur62041753-ra
- aur62044358-ra

Protein homeostasis > ubiquitin-proteasome system > ubiquitin-fold protein deconjugation > RUB deconjugation (27):
aur62010849-ra, aur62031100-ra, aur62018878-ra, aur62015500-ra, aur62022749-ra, aur62023404-ra, aur62007134-ra, aur62004300-ra, aur62037741-ra, aur62014705-ra, aur62008635-ra, aur62002202-ra, aur62019848-ra, aur62037165-ra, aur62033585-ra, aur62025117-ra, aur62032911-ra, aur62018226-ra, aur62014895-ra, aur62009062-ra, aur62041414-ra, aur62003115-ra, aur62012490-ra, aur62013747-ra, aur62020608-ra,
aur62033709-ra, aur62036815-ra

Protein homeostasis > ubiquitin-proteasome system > ubiquitin-fold protein deconjugation > UFM deconjugation (1):
- aur62001257-ra

Identifier: 19.2.3
Parent bin: Protein homeostasis > ubiquitin-proteasome system
Child terms with annotated genes: Protein homeostasis > ubiquitin-proteasome system > ubiquitin-fold protein deconjugation > ubiquitin deconjugation (59); Protein homeostasis > ubiquitin-proteasome system > ubiquitin-fold protein deconjugation > SUMO deconjugation (13); Protein homeostasis > ubiquitin-proteasome system > ubiquitin-fold protein deconjugation > RUB deconjugation (27); Protein homeostasis > ubiquitin-proteasome system > ubiquitin-fold protein deconjugation > UFM deconjugation (1)
